A KEGG organism pathway
Organism: Blautia sp. SC05B48 (Prokaryotes > Bacteria > Clostridia > Blautia)
Derived from the reference map by orthology, which does not show that the pathway is active here.

[Reactions]
  Ubiquinone + NADH + H+ => Ubiquinol + NAD+. Ubiquinone + NADH + H+ + 4 H+ <=> Ubiquinol + NAD+ + 4 H+ (R11945, EC 7.1.1.2). Catalysed by NADH-quinone oxidoreductase subunit E: EYS05_16670; NADH-quinone oxidoreductase subunit F: EYS05_16665; NADH-quinone oxidoreductase subunit G: EYS05_16660.

[Other genes on the map]
  EYS05_04010: F0F1 ATP synthase subunit alpha [K02111; EC 7.1.2.2, 7.2.2.1]
  atpD (EYS05_04000): F0F1 ATP synthase subunit beta [K02112; EC 7.1.2.2, 7.2.2.1]
  atpG (EYS05_04005): ATP synthase F1 subunit gamma [K02115]
  atpH (EYS05_04015): ATP synthase F1 subunit delta [K02113]
  atpC (EYS05_03995): ATP synthase F1 subunit epsilon [K02114]
  EYS05_04030: F0F1 ATP synthase subunit A [K02108]
  atpF (EYS05_04020): F0F1 ATP synthase subunit B [K02109]
  atpE (EYS05_04025): ATP synthase F0 subunit C [K02110]
  EYS05_04620: V-type ATP synthase subunit A [K02117; EC 7.1.2.2, 7.2.2.1]
  EYS05_08480: V-type ATP synthase subunit A [K02117; EC 7.1.2.2, 7.2.2.1]
  EYS05_04625: V-type ATP synthase subunit B [K02118]
  EYS05_08485: V-type ATP synthase subunit B [K02118]
  EYS05_04595: V-type ATPase subunit [K02119]
  EYS05_08470: V-type ATPase subunit [K02119]
  EYS05_04630: V-type ATP synthase subunit D [K02120]
  EYS05_08490: V-type ATP synthase subunit D [K02120]
  EYS05_04615: Archaeal/vacuolar-type H+-ATPase subunit E [K02121]
  EYS05_08465: hypothetical protein [K02121]
  EYS05_04610: ATP synthase subunit F [K02122]
  EYS05_08475: V-type ATP synthase subunit F [K02122]
  EYS05_08450: hypothetical protein [K02107]
  EYS05_04600: ATPase [K02123]
  EYS05_08455: V-type ATP synthase subunit I [K02123]
  EYS05_08460: V-type ATP synthase subunit K [K02124]
  EYS05_09705: inorganic pyrophosphatase [K01507; EC 3.6.1.1]
  EYS05_06770: putative manganese-dependent inorganic diphosphatase [K15986; EC 3.6.1.1]
  EYS05_00575: RNA degradosome polyphosphate kinase [K00937; EC 2.7.4.1]

Name of this pathway: Oxidative phosphorylation - Blautia sp. SC05B48
KEGG pathway blab00190
Class: Metabolism > Energy metabolism

[Modules complete in this genome]
  F-type ATPase, prokaryotes and chloroplasts (M00157)
  V/A-type ATPase, prokaryotes (M00159)
